One subsystem of AGORA2 Streptococcus anginosus F0211, a genome-scale metabolic model of Streptococcus anginosus F0211, version 2.01: 16 reactions and 19 genes.

1. 5-deoxyadenosine nuclosidase
   5-Deoxyadenosine + H2O => 5-deoxyribose + Adenine  (cytosol)

2. acetylglutamate kinase, EC 2.7.2.8
   N-acetyl-L-glutamate(2-) + ATP => N-acetyl-L-gamma-glutamyl phosphate(3-) + ADP  (cytosol)
   Genes: 706437.3.1093_2.peg
   MetaNetX MNXR382

3. L-Arginine:glycine amidinotransferase
   4-Aminobutanoate + L-arginine <=> 4-Guanidinobutanoate + Ornithine  (cytosol)
   Genes: HMPREF0813_RS05850

4. Arginine deiminase, EC 3.5.3.6
   L-arginine + H2O => L-citrulline + Ammonium  (cytosol)
   Genes: (HMPREF0813_RS02770 or arcA) or (arcA or HMPREF0813_RS02770)
   MetaNetX MNXR81722

5. Carbamate kinase, EC 2.7.2.2
   ATP + CO2 + Ammonium <=> ADP + Carbamoyl phosphate + 2 H+  (cytosol)
   Genes: WP_003028182.1 or HMPREF0813_RS02760
   MetaNetX MNXR81878

6. N-acetylornithine carbamoyltransferase, EC 2.1.3.9
   N(2)-acetyl-L-ornithine + Carbamoyl phosphate => N-Acetyl-L-citrulline + phosphate  (cytosol)
   Genes: WP_003028506.1 or HMPREF0813_RS03950
   MetaNetX MNXR8742

7. L-Erythro-4-Hydroxyglutamate:2-Oxoglutarate Aminotransferase, EC 2.6.1.1
   2-Oxoglutarate + erythro-4-hydroxy-L-glutamate(1-) => 4-hydroxy-2-oxoglutarate(2-) + L-glutamate  (cytosol)
   Genes: WP_003029625.1 or HMPREF0813_RS03220 or HMPREF0813_RS07705
   MetaNetX MNXR33771

8. glutamate 5-kinase, EC 2.7.2.11
   ATP + L-glutamate => ADP + L-Glutamate 5-phosphate  (cytosol)
   Genes: 706437.3.100.peg
   MetaNetX MNXR32778

9. Glutamate-5-semialdehyde dehydrogenase, reversible, EC 1.2.1.41
   L-Glutamate 5-phosphate + H+ + NADPH <=> L-Glutamate 5-semialdehyde + NADP+ + phosphate  (cytosol)
   Genes: 706437.3.99.peg
   MetaNetX MNXR2454

10. gamma-glutamyl-gamma aminobutyric acid dehydrogenase, EC 1.2.1.-
   gamma-glutamyl-gamma-butyraldehyde + H2O + NADP+ <=> gamma-glutamyl-gamma aminobutyric acid + 2 H+ + NADPH  (cytosol)
   Genes: WP_003029369.1 or HMPREF0813_RS06895
   MetaNetX MNXR2598

11. Gamma-glutamyl-gamma aminobutyric acid dehydrogenase, NAD, EC 1.2.1.-
   gamma-glutamyl-gamma-butyraldehyde + H2O + NAD+ <=> gamma-glutamyl-gamma aminobutyric acid + 2 H+ + NADH  (cytosol)
   Genes: HMPREF0813_RS06895 or WP_003029369.1
   MetaNetX MNXR85589

12. methylthioadenosine nucleosidase, EC 3.2.2.16
   5-Methylthioadenosine + H2O => 5-Methylthio-D-ribose + Adenine  (cytosol)
   Genes: HMPREF0813_RS02890 and HMPREF0813_RS02890
   MetaNetX MNXR3638

13. L-ProlineNAD+ 5-Oxidoreductase, reversible
   NAD+ + L-proline <=> 1-Pyrroline-5-carboxylate + 2 H+ + NADH  (cytosol)
   Genes: 706437.3.98_5.peg

14. Spermidine:putrescine 4-aminobutyltransferase
   Putrescine + Spermidine <=> trimethylenediaminium + Homospermidine  (cytosol)
   Genes: HMPREF0813_RS03225 or WP_003028335.1

15. Putrescine:putrescine 4-aminobutyltransferase (ammonia-forming)
   2 Putrescine <=> Homospermidine + Ammonium  (cytosol)
   Genes: HMPREF0813_RS03225 or WP_003028335.1

16. Succinylarginine dihydrolase, EC 2.6.1.69
   2 H2O + 2 H+ + N2-Succinyl-L-arginine => CO2 + 2 Ammonium + N2-Succinyl-L-ornithine  (cytosol)
   Genes: HMPREF0813_RS02770 or arcA
   MetaNetX MNXR84149

Subsystem: Arginine and proline metabolism